# Amino acid metabolism > degradation > branched-chain amino acid > acyl-CoA dehydrogenase oxidation > ETF electron transfer flavoprotein heterodimer > subunit alpha

Organism: Prasinoderma coloniale
Source: MapMan bin assignment (PLAZA 5.0)

Genes assigned to this bin (1):
- PRCOL_00001901

Identifier: 4.2.7.8.1.1
Parent bin: Amino acid metabolism > degradation > branched-chain amino acid > acyl-CoA dehydrogenase oxidation > ETF electron transfer flavoprotein heterodimer
